One subsystem of Af_c (haecon-GEM), a genome-scale metabolic model of Haemonchus contortus: 17 reactions and 11 genes.

- (13Z)-eicosenoyl-CoA + FAD => FADH2 + trans,cis-2,13-eicosadienoyl-CoA in the mitochondria. MAR03240 (EC 1.3.8.7, 1.3.8.8, 1.3.8.9, 1.3.99.-), encoded by V3C99_007870 or V3C99_013637.
- H2O + trans,cis-2,13-eicosadienoyl-CoA => 3(S)-hydroxy-13-cis-eicosenoyl-CoA in the mitochondria. MAR03241 (EC 4.2.1.17), encoded by V3C99_004001 and V3C99_005832 and V3C99_013974.
- 3(S)-hydroxy-13-cis-eicosenoyl-CoA + NAD+ => 3-oxo-13-cis-eicosenoyl-CoA + H+ + NADH in the mitochondria. MAR03242 (EC 1.1.1.35, 1.1.1.211), encoded by V3C99_005832 and V3C99_009075 and V3C99_018939.
- 3-oxo-13-cis-eicosenoyl-CoA + CoA => acetyl-CoA + cis-vaccenoyl-CoA in the mitochondria. MAR03243 (EC 2.3.1.16, 1.1.1.211), encoded by V3C99_000507 and V3C99_002456 and V3C99_005832.
- cis-vaccenoyl-CoA + FAD => FADH2 + trans,cis-octadeca-2,11-dienoyl-CoA in the mitochondria. MAR03244 (EC 1.3.8.7, 1.3.8.8, 1.3.8.9, 1.3.99.-), encoded by V3C99_007870 or V3C99_013637.
- H2O + trans,cis-octadeca-2,11-dienoyl-CoA => (S)-3-hydroxy-11-cis-octadecenoyl-CoA in the mitochondria. MAR03245 (EC 4.2.1.17), encoded by V3C99_004001 and V3C99_005832 and V3C99_013974.
- (S)-3-hydroxy-11-cis-octadecenoyl-CoA + NAD+ => 3-oxo-11-cis-octadecenoyl-CoA + H+ + NADH in the mitochondria. MAR03246 (EC 1.1.1.35, 1.1.1.211), encoded by V3C99_005832 and V3C99_009075 and V3C99_018939.
- 3-oxo-11-cis-octadecenoyl-CoA + CoA => acetyl-CoA + palmitoleoyl-CoA in the mitochondria. MAR03247 (EC 2.3.1.16, 1.1.1.211), encoded by V3C99_000507 and V3C99_002456 and V3C99_005832.
- FAD + palmitoleoyl-CoA => FADH2 + trans,cis-hexadeca-2,9-dienoyl-CoA in the mitochondria. MAR03250 (EC 1.3.8.7, 1.3.8.8, 1.3.8.9, 1.3.99.-), encoded by V3C99_007870 or V3C99_013637.
- H2O + trans,cis-hexadeca-2,9-dienoyl-CoA => (S)-3-hydroxypalmitoleoyl-CoA in the mitochondria. MAR03252 (EC 4.2.1.17), encoded by V3C99_004001 and V3C99_005832 and V3C99_013974.
- (S)-3-hydroxypalmitoleoyl-CoA + NAD+ => 3-oxopalmitoleoyl-CoA + H+ + NADH in the mitochondria. MAR03254 (EC 1.1.1.35, 1.1.1.211), encoded by V3C99_005832 and V3C99_009075 and V3C99_018939.
- 3-oxopalmitoleoyl-CoA + CoA => (7Z)-tetradecenoyl-CoA + acetyl-CoA in the mitochondria. MAR03256 (EC 2.3.1.16, 1.1.1.211), encoded by V3C99_000507 and V3C99_002456 and V3C99_005832.
- (7Z)-tetradecenoyl-CoA + FAD => FADH2 + trans,cis-myristo-2,7-dienoyl-CoA in the mitochondria. MAR03258 (EC 1.3.8.7, 1.3.8.8, 1.3.8.9, 1.3.99.-), encoded by V3C99_007870 or V3C99_013637.
- H2O + trans,cis-myristo-2,7-dienoyl-CoA => cis-(3S)-hydroxytetradec-7-enoyl-CoA in the mitochondria. MAR03260 (EC 4.2.1.17), encoded by V3C99_004001 and V3C99_005832 and V3C99_013974.
- cis-(3S)-hydroxytetradec-7-enoyl-CoA + NAD+ => 3-oxomyrist-7-enoyl-CoA + H+ + NADH in the mitochondria. MAR03262 (EC 1.1.1.35, 1.1.1.211), encoded by V3C99_005832 and V3C99_009075 and V3C99_018939.
- 3-oxomyrist-7-enoyl-CoA + CoA => (5Z)-dodecenoyl-CoA + acetyl-CoA in the mitochondria. MAR03264 (EC 2.3.1.16, 1.1.1.211), encoded by V3C99_000507 and V3C99_002456 and V3C99_005832.
- (5Z)-dodecenoyl-CoA => (2E)-dodecenoyl-CoA in the mitochondria. 3-cis-Dodecenoyl-CoA delta3-cis-delta2-trans-isomerase (EC 5.3.3.8, 5.3.3.-), encoded by V3C99_011883 or V3C99_013502. Rhea 23716; KEGG R04100; MetaNetX MNXR108657, MNXR97183.

Genes: V3C99_007870, V3C99_013637, V3C99_004001, V3C99_005832, V3C99_013974, V3C99_009075, V3C99_018939, V3C99_000507, V3C99_002456, V3C99_011883, V3C99_013502

Subsystem: Beta oxidation of unsaturated fatty acids (n-7) (mitochondrial)